A KEGG organism pathway
Organism: Qipengyuania citrea (Prokaryotes > Bacteria > Alphaproteobacteria > Qipengyuania)
Genes are placed on KEGG's reference pathway by orthology. The organism may not use every step.

## Reactions
  Succinate semialdehyde => Succinate. Succinate semialdehyde + NAD+ + H2O <=> Succinate + NADH + H+ (R00713, EC 1.2.1.16). Catalysed by succinate-semialdehyde dehydrogenase / glutarate-semialdehyde dehydrogenase: NCF85_09130, NCF85_16620.
  Succinate semialdehyde => Succinate. Succinate semialdehyde + NADP+ + H2O <=> Succinate + NADPH + H+ (R00714, EC 1.2.1.16, 1.2.1.79). Catalysed by succinate-semialdehyde dehydrogenase / glutarate-semialdehyde dehydrogenase: NCF85_09130, NCF85_16620.
  L-Glutamate <=> Ammonia + 2-Oxoglutarate. L-Glutamate + NAD+ + H2O <=> 2-Oxoglutarate + Ammonia + NADH + H+ (R00243, EC 1.4.1.2). Catalysed by glutamate dehydrogenase: NCF85_16335.
  L-Glutamate <=> Ammonia + 2-Oxoglutarate. L-Glutamate + NADP+ + H2O <=> 2-Oxoglutarate + Ammonia + NADPH + H+ (R00248, EC 1.4.1.13, 1.4.1.4). Catalysed by glutamate dehydrogenase (NADP+): gdhA (NCF85_04080); glutamate synthase (NADPH) large chain: gltB (NCF85_16540); glutamate synthase (NADPH) small chain: NCF85_16535.
  L-Glutamine + 2-Oxoglutarate => L-Glutamate. 2 L-Glutamate + NADP+ <=> L-Glutamine + 2-Oxoglutarate + NADPH + H+ (R00114, EC 1.4.1.13). Catalysed by glutamate synthase (NADPH) large chain: gltB; glutamate synthase (NADPH) small chain: NCF85_16535.
  L-Glutamate => L-Glutamine. ATP + L-Glutamate + Ammonia <=> ADP + Orthophosphate + L-Glutamine (R00253, EC 6.3.1.2). Catalysed by glutamine synthetase: glnA (NCF85_02280).
  L-Glutamine => Ammonia + L-Glutamate. L-Glutamine + H2O <=> L-Glutamate + Ammonia (R00256, EC 3.5.1.2, 6.3.5.5). Catalysed by carbamoyl-phosphate synthase large subunit: carB (NCF85_05385), NCF85_07675; carbamoyl-phosphate synthase small subunit: carA (NCF85_05380); phosphoribosylformylglycinamidine synthase subunit PurQ / glutaminase: purQ (NCF85_02880).
  L-Glutamine => Carbamoyl phosphate. 2 ATP + L-Glutamine + HCO3- + H2O <=> 2 ADP + Orthophosphate + L-Glutamate + Carbamoyl phosphate (R00575, EC 6.3.5.5). Catalysed by carbamoyl-phosphate synthase large subunit: carB, NCF85_07675; carbamoyl-phosphate synthase small subunit: carA.
  L-Glutamine => D-Glucosamine 6-phosphate. L-Glutamine + D-Fructose 6-phosphate <=> L-Glutamate + D-Glucosamine 6-phosphate (R00768, EC 2.6.1.16). Catalysed by glutamine---fructose-6-phosphate transaminase (isomerizing): glmS (NCF85_02870).
  L-Glutamine => 5-Phosphoribosylamine. 5-Phosphoribosylamine + Diphosphate + L-Glutamate <=> L-Glutamine + 5-Phospho-alpha-D-ribose 1-diphosphate + H2O (R01072, EC 2.4.2.14). Catalysed by amidophosphoribosyltransferase: purF (NCF85_06975).
  (S)-1-Pyrroline-5-carboxylate <=> L-Glutamate. (S)-1-Pyrroline-5-carboxylate + NAD+ + 2 H2O <=> L-Glutamate + NADH + H+ (R00707, EC 1.2.1.88). Catalysed by RHH-type transcriptional regulator, proline utilization regulon repressor / proline dehydrogenase / delta 1-pyrroline-5-carboxylate dehydrogenase: putA (NCF85_00115).
  (S)-1-Pyrroline-5-carboxylate <=> L-Glutamate. (S)-1-Pyrroline-5-carboxylate + NADP+ + 2 H2O <=> L-Glutamate + NADPH + H+ (R00708, EC 1.2.1.88). Catalysed by RHH-type transcriptional regulator, proline utilization regulon repressor / proline dehydrogenase / delta 1-pyrroline-5-carboxylate dehydrogenase: putA.
  Pyruvate => L-Alanine. L-Alanine + NAD+ + H2O <=> Pyruvate + Ammonia + NADH + H+ (R00396, EC 1.4.1.1). Catalysed by alanine dehydrogenase: ald (NCF85_15495).
  L-Aspartate => Oxaloacetate. L-Aspartate + H2O + Oxygen <=> Oxaloacetate + Ammonia + Hydrogen peroxide (R00357, EC 1.4.3.16). Catalysed by L-aspartate oxidase: nadB (NCF85_15960).
  L-Asparagine => L-Aspartate. L-Asparagine + H2O <=> L-Aspartate + Ammonia (R00485, EC 3.5.1.1). Catalysed by L-asparaginase: NCF85_02570; L-asparaginase / beta-aspartyl-peptidase: NCF85_11380.
  L-Aspartate => Fumarate. L-Aspartate <=> Fumarate + Ammonia (R00490, EC 4.3.1.1). Catalysed by aspartate ammonia-lyase: NCF85_08140.
  L-Aspartate <=> D-Aspartate (R00491, EC 5.1.1.13). Catalysed by aspartate racemase: NCF85_02830.
  L-Aspartate <=> L-Asparagine. ATP + L-Aspartate + L-Glutamine + H2O <=> AMP + Diphosphate + L-Asparagine + L-Glutamate (R00578, EC 6.3.5.4). Catalysed by asparagine synthase (glutamine-hydrolysing): NCF85_06800, asnB (NCF85_07770), NCF85_12885.
  L-Aspartate => N6-(1,2-Dicarboxyethyl)-AMP. GTP + IMP + L-Aspartate <=> GDP + Orthophosphate + N6-(1,2-Dicarboxyethyl)-AMP (R01135, EC 6.3.4.4). Catalysed by adenylosuccinate synthase: NCF85_02520.
  N6-(1,2-Dicarboxyethyl)-AMP => Fumarate. N6-(1,2-Dicarboxyethyl)-AMP <=> Fumarate + AMP (R01083, EC 4.3.2.2). Catalysed by adenylosuccinate lyase: purB (NCF85_07545).
  L-Aspartate => N-Carbamoyl-L-aspartate. Carbamoyl phosphate + L-Aspartate <=> Orthophosphate + N-Carbamoyl-L-aspartate (R01397, EC 2.1.3.2). Catalysed by aspartate carbamoyltransferase catalytic subunit: NCF85_01705.
  L-Aspartate => N-(L-Arginino)succinate. ATP + L-Citrulline + L-Aspartate <=> AMP + Diphosphate + N-(L-Arginino)succinate (R01954, EC 6.3.4.5). Catalysed by argininosuccinate synthase: NCF85_04295.
  N-(L-Arginino)succinate => Fumarate. N-(L-Arginino)succinate <=> Fumarate + L-Arginine (R01086, EC 4.3.2.1). Catalysed by argininosuccinate lyase: argH (NCF85_02550).

## Compounds on the reference map, across all species
Ammonia; Pyruvate; L-Glutamate; 2-Oxoglutarate; Oxaloacetate; L-Alanine; Succinate; L-Aspartate; L-Glutamine; Fumarate; L-Asparagine; Citrate; Carbamoyl phosphate; Succinate semialdehyde; 4-Aminobutanoate; D-Glucosamine 6-phosphate; D-Aspartate; N-Carbamoyl-L-aspartate; 2-Oxoglutaramate; N-Acetyl-L-aspartate; 2-Oxosuccinamate; 5-Phosphoribosylamine; N-(L-Arginino)succinate; N6-(1,2-Dicarboxyethyl)-AMP; (S)-1-Pyrroline-5-carboxylate; N-Acetylaspartylglutamate; beta-Citryl-L-glutamate; N-Acetylaspartylglutamylglutamate

The pathway described above: Alanine, aspartate and glutamate metabolism - Qipengyuania citrea
KEGG pathway qci00250
Class: Metabolism > Amino acid metabolism

## Related pathways
  Glycolysis / Gluconeogenesis; Citrate cycle (TCA cycle); Arginine biosynthesis; Purine metabolism; Pyrimidine metabolism; Glycine, serine and threonine metabolism; Monobactam biosynthesis; Lysine biosynthesis; Arginine and proline metabolism; Histidine metabolism; beta-Alanine metabolism; Cyanoamino acid metabolism; D-Amino acid metabolism; Glutathione metabolism; Amino sugar and nucleotide sugar metabolism; Pyruvate metabolism; Glyoxylate and dicarboxylate metabolism; Butanoate metabolism; C5-Branched dibasic acid metabolism; Nicotinate and nicotinamide metabolism; Pantothenate and CoA biosynthesis; Porphyrin metabolism; Nitrogen metabolism
